Serine biosynthesis in Formosa sediminum PS13

Genome GCF_007197735.1 (Bacteroidota); 4 of 4 orthologous groups present.

- SerA, Phosphoglycerate dehydrogenase (COG0111; EC 1.1.1.95): FNB79_RS04880 (WP_143380238.1, 312 aa), FNB79_RS13975 (WP_143382639.1, 316 aa)
- SerC, Phosphoserine aminotransferase (COG1932; EC 2.6.1.52): FNB79_RS13970 (WP_143381939.1, 354 aa)
- SerB, Phosphoserine phosphatase (COG0560; EC 3.1.3.3): FNB79_RS01815 (WP_143379671.1, 352 aa), FNB79_RS12895 (WP_143381699.1, 407 aa)
- GlyA, Glycine/serine hydroxymethyltransferase (COG0112; EC 2.1.2.1): FNB79_RS16055 (WP_143382659.1, 424 aa)
